Pathway: Acarbose and validamycin biosynthesis - Chryseobacterium gotjawalense
KEGG pathway chrc00525
Organism: Chryseobacterium gotjawalense (Prokaryotes > Bacteria > Bacteroidota > Chryseobacterium)
Genes are placed on KEGG's reference pathway by orthology. The organism may not use every step.
Class: Metabolism > Biosynthesis of other secondary metabolites

## Reactions
  D-Glucose 1-phosphate => dTDP-glucose. dTTP + D-Glucose 1-phosphate <=> Diphosphate + dTDP-glucose (R02328, EC 2.7.7.24). Catalysed by glucose-1-phosphate thymidylyltransferase: rfbA (QGN23_07140), QGN23_08750.
  dTDP-glucose => dTDP-4-oxo-6-deoxy-D-glucose. dTDP-glucose <=> dTDP-4-oxo-6-deoxy-D-glucose + H2O (R06513, EC 4.2.1.46). Catalysed by dTDP-glucose 4,6-dehydratase: rfbB (QGN23_07150).
